# Lipid metabolism > fatty acid biosynthesis > acetyl-CoA generation > plastidial acetyl-CoA synthetase

Organism: Aegilops tauschii
Source: MapMan bin assignment (PLAZA 5.0)

Genes assigned to this bin (2):
- AET6Gv20954000
- AET2Gv20660000

Identifier: 5.1.2.3
Parent bin: Lipid metabolism > fatty acid biosynthesis > acetyl-CoA generation
